Organism: Ladona fulva. Proteins placed by automatic annotation (unreviewed entries).

Member: diacylglycerol O-acyltransferase (EC 2.3.1.20); long-chain-alcohol O-fatty-acyltransferase (EC 2.3.1.75). Genes: J437_LFUL002264 (A0A8K0K2L3)
  an acyl-CoA + a 1,2-diacyl-sn-glycerol = a triacyl-sn-glycerol + CoA [RHEA:10868]
  a long chain fatty alcohol + a fatty acyl-CoA = a long-chain alcohol wax ester + CoA [RHEA:38443]

Pathway: triacylglycerol biosynthesis (glycerolipid metabolism) in Ladona fulva.
